Knobloch Syndrome
Mus musculus, Rat Genome Database disease ontology annotations

Identifier: DOID:9002033
Synonyms: KNO; Passos-Bueno syndrome; Retinal Detachment and Occipital Encephalocele; retinal detachment, occipital encephalocele
Parent terms: is a syndrome; is a retinal detachment; is a Encephalocele
Child terms with annotated genes: Knobloch Syndrome Type II (1); Knobloch Syndrome Type I (1)
Evidence codes: ISO sequence orthology

Genes annotated directly (4):
- Pak2 (p21 (RAC1) activated kinase 2): ISO from ClinVar
- Slc16a2 (solute carrier family 16 (monocarboxylic acid transporters), member 2): ISO from ClinVar PMID:20083155
- Slc19a1 (solute carrier family 19 (folate transporter), member 1): ISO from ClinVar PMID:25741868
- Col18a1 (collagen, type XVIII, alpha 1): ISO from CTD; ISO from ClinVar PMID:12415512
